# Protein modification > S-nitrosylation > S-nitrosoglutathione reductase (GSNOR)

Organism: Phyllostachys edulis
Source: MapMan bin assignment (PLAZA 5.0)

Genes assigned to this bin (1):
- PH02Gene05879

Identifier: 18.7.1
Parent bin: Protein modification > S-nitrosylation
